Terpenoid backbone biosynthesis - Corynebacterium pseudogenitalium
KEGG pathway cpsl00900
Organism: Corynebacterium pseudogenitalium (Prokaryotes > Bacteria > Actinomycetota > Corynebacterium)
The steps and any description are KEGG's general ones. This genome's genes are matched to them by orthology.
Only part of this genome's gene assignments is listed here.
Class: Metabolism > Metabolism of terpenoids and polyketides

Terpenoids, also known as isoprenoids, are a large class of natural products consisting of isoprene (C5) units. There are two biosynthetic pathways, the mevalonate pathway and the non-mevalonate pathway or the MEP/DOXP pathway, for the terpenoid building blocks: isopentenyl diphosphate (IPP) and dimethylallyl diphosphate (DMAPP). The action of prenyltransferases then generates higher-order building blocks: geranyl diphosphate (GPP), farsenyl diphosphate (FPP), and geranylgeranyl diphosphate (GGPP), which are the precursors of monoterpenoids (C10), sesquiterpenoids (C15), and diterpenoids (C20), respectively. Condensation of these building blocks gives rise to the precursors of sterols (C30) and carotenoids (C40). The MEP/DOXP pathway is absent in higher animals and fungi, but in green plants the MEP/DOXP and mevalonate pathways co-exist in separate cellular compartments. The MEP/DOXP pathway, operating in the plastids, is responsible for the formation of essential oil monoterpenes and linalyl acetate, some sesquiterpenes, diterpenes, and carotenoids and phytol. The mevalonate pathway, operating in the cytosol, gives rise to triterpenes, sterols, and most sesquiterpenes.

## C5 isoprenoid biosynthesis, non-mevalonate pathway (module M00096, complete in this genome)
(1) D-Glyceraldehyde 3-phosphate + Pyruvate <=> 1-Deoxy-D-xylulose 5-phosphate. Pyruvate + D-Glyceraldehyde 3-phosphate <=> 1-Deoxy-D-xylulose 5-phosphate + CO2 (R05636, EC 2.2.1.7). Catalysed by 1-deoxy-D-xylulose-5-phosphate synthase: dxs (KBP54_06535).
(2) 1-Deoxy-D-xylulose 5-phosphate => 2-C-Methyl-D-erythritol 4-phosphate. 2-C-Methyl-D-erythritol 4-phosphate + NADP+ <=> 1-Deoxy-D-xylulose 5-phosphate + NADPH + H+ (R05688, EC 1.1.1.267). Catalysed by 1-deoxy-D-xylulose-5-phosphate reductoisomerase: dxr (KBP54_06985).
(3) 2-C-Methyl-D-erythritol 4-phosphate => 4-(Cytidine 5'-diphospho)-2-C-methyl-D-erythritol. 2-C-Methyl-D-erythritol 4-phosphate + CTP <=> 4-(Cytidine 5'-diphospho)-2-C-methyl-D-erythritol + Diphosphate (R05633, EC 2.7.7.60). Catalysed by 2-C-methyl-D-erythritol 4-phosphate cytidylyltransferase: ispD (KBP54_09285).
(4) 4-(Cytidine 5'-diphospho)-2-C-methyl-D-erythritol => 2-Phospho-4-(cytidine 5'-diphospho)-2-C-methyl-D-erythritol. Reaction R05634.
(5) 2-Phospho-4-(cytidine 5'-diphospho)-2-C-methyl-D-erythritol => 2-C-Methyl-D-erythritol 2,4-cyclodiphosphate. 2-Phospho-4-(cytidine 5'-diphospho)-2-C-methyl-D-erythritol <=> 2-C-Methyl-D-erythritol 2,4-cyclodiphosphate + CMP (R05637, EC 4.6.1.12). Catalysed by 2-C-methyl-D-erythritol 2,4-cyclodiphosphate synthase: ispF (KBP54_09280).
(6) 2-C-Methyl-D-erythritol 2,4-cyclodiphosphate => 1-Hydroxy-2-methyl-2-butenyl 4-diphosphate. 2-C-Methyl-D-erythritol 2,4-cyclodiphosphate + 2 Reduced ferredoxin <=> 1-Hydroxy-2-methyl-2-butenyl 4-diphosphate + H2O + 2 Oxidized ferredoxin (R08689, EC 1.17.7.1). Catalysed by (E)-4-hydroxy-3-methylbut-2-enyl-diphosphate synthase: ispG (KBP54_06975). Alternatively: 1-Hydroxy-2-methyl-2-butenyl 4-diphosphate + H2O + Oxidized flavodoxin <=> 2-C-Methyl-D-erythritol 2,4-cyclodiphosphate + Reduced flavodoxin (R10859, EC 1.17.7.3). Catalysed by (E)-4-hydroxy-3-methylbut-2-enyl-diphosphate synthase: ispG.
(7) 1-Hydroxy-2-methyl-2-butenyl 4-diphosphate => Isopentenyl diphosphate. Reaction R05884.
(8) Isopentenyl diphosphate <=> Dimethylallyl diphosphate (R01123, EC 5.3.3.2). Catalysed by isopentenyl-diphosphate Delta-isomerase: idi (KBP54_08315).

## Further reactions
- Geranyl diphosphate + Isopentenyl diphosphate => 2-cis,6-trans-Farnesyl diphosphate. Geranyl diphosphate + Isopentenyl diphosphate <=> 2-cis,6-trans-Farnesyl diphosphate + Diphosphate (R08528, EC 2.5.1.68). Catalysed by short-chain Z-isoprenyl diphosphate synthase: KBP54_04030.

## Modules complete in this genome
- C5 isoprenoid biosynthesis, non-mevalonate pathway (M00096)
